# Araha.37234s0001 targets

Organism: Arabidopsis halleri
Source: PlantRegMap
Method: promoter scan with the factor's binding motif, no further support

Genes with the motif in their promoter (409):
Araha.6396s0001, Araha.3362s0014, Araha.0503s0005, Araha.33728s0002, Araha.43003s0003, Araha.37254s0001, Araha.4027s0008, Araha.24293s0001, Araha.3772s0001, Araha.4353s0017, Araha.5856s0002, Araha.3425s0002, Araha.3287s0017, Araha.9118s0006, Araha.15627s0016, Araha.36101s0002, Araha.30022s0002, Araha.12834s0002, Araha.8413s0004, Araha.39649s0001, Araha.14911s0003, Araha.3612s0001, Araha.10867s0001, Araha.18845s0001, Araha.10246s0004,
Araha.22349s0002, Araha.1159s0009, Araha.5150s0008, Araha.47979s0001, Araha.4706s0028, Araha.1407s0036, Araha.13488s0001, Araha.4706s0019, Araha.11355s0002, Araha.2717s0007, Araha.1918s0013, Araha.5900s0002, Araha.3362s0032, Araha.1435s0006, Araha.2138s0008, Araha.7837s0008, Araha.18361s0001, Araha.52433s0002, Araha.34499s0001, Araha.0550s0008, Araha.4425s0028, Araha.10136s0005, Araha.8830s0005, Araha.38521s0003, Araha.9006s0002,
Araha.9614s0006, Araha.1918s0003, Araha.3842s0004, Araha.8488s0008, Araha.5367s0003, Araha.2474s0028, Araha.12970s0007, Araha.3595s0002, Araha.1615s0003, Araha.29128s0005, Araha.7683s0002, Araha.8689s0009, Araha.56668s0002, Araha.29206s0001, Araha.4685s0005, Araha.2541s0013, Araha.14155s0002, Araha.9346s0001, Araha.67126s0002, Araha.4508s0001, Araha.7578s0004, Araha.29284s0003, Araha.47829s0001, Araha.4747s0016, Araha.41031s0001,
Araha.28457s0002, Araha.1654s0002, Araha.12544s0003, Araha.16626s0001, Araha.3405s0003, Araha.71256s0001, Araha.2296s0008, Araha.21908s0006, Araha.17735s0001, Araha.5235s0001, Araha.25362s0001, Araha.36079s0003, Araha.22000s0004, Araha.16057s0004, Araha.1657s0017, Araha.15691s0002, Araha.7743s0006, Araha.18319s0003, Araha.17083s0005, Araha.27186s0001, Araha.6629s0004, Araha.14871s0002, Araha.52381s0001, Araha.26987s0004, Araha.9875s0001,
Araha.0173s0006, Araha.9823s0001, Araha.13696s0005, Araha.0513s0003, Araha.35193s0002, Araha.30351s0003, Araha.4747s0010, Araha.12970s0004, Araha.12834s0003, Araha.4860s0015, Araha.18284s0001, Araha.6915s0005, Araha.22789s0001, Araha.2415s0005, Araha.10590s0007, Araha.14292s0001, Araha.1421s0006, Araha.16313s0004, Araha.1971s0012, Araha.5150s0002, Araha.51484s0001, Araha.3806s0001, Araha.3282s0008, Araha.6928s0004, Araha.18444s0001,
Araha.0550s0007, Araha.3287s0016, Araha.12691s0002, Araha.15784s0001, Araha.69440s0002, Araha.15891s0003, Araha.30867s0002, Araha.4092s0008, Araha.8832s0002, Araha.2866s0010, Araha.4706s0029, Araha.12850s0001, Araha.5131s0009, Araha.2112s0002, Araha.21305s0009, Araha.2611s0005, Araha.50900s0001, Araha.8789s0003, Araha.19506s0001, Araha.27996s0005, Araha.2250s0002, Araha.1164s0002, Araha.7223s0007, Araha.15624s0009, Araha.17470s0003,
Araha.5702s0001, Araha.42531s0001, Araha.37462s0002, Araha.4168s0013, Araha.4168s0007, Araha.7900s0010, Araha.13525s0010, Araha.1138s0005, Araha.8755s0011, Araha.11756s0202, Araha.56668s0005, Araha.61402s0002, Araha.2490s0016, Araha.6581s0002, Araha.23701s0003, Araha.0490s0003, Araha.25099s0007, Araha.33151s0001, Araha.3284s0008, Araha.0525s0005, Araha.1906s0002, Araha.21010s0012, Araha.37122s0001, Araha.15395s0001, Araha.2763s0001,
Araha.66739s0003, Araha.35975s0004, Araha.9140s0004, Araha.40563s0001, Araha.51965s0001, Araha.11756s0359, Araha.1918s0012, Araha.29452s0002, Araha.1408s0001, Araha.7395s0007, Araha.13266s0007, Araha.6837s0002, Araha.24789s0008, Araha.43842s0001, Araha.3093s0026, Araha.8060s0003, Araha.48111s0001, Araha.7640s0005, Araha.4507s0004, Araha.3868s0013, Araha.11201s0003, Araha.9474s0006, Araha.4881s0008, Araha.12691s0004, Araha.7614s0002,
Araha.5389s0001, Araha.12666s0020, Araha.3179s0010, Araha.30517s0001, Araha.36079s0001, Araha.1304s0009, Araha.7834s0008, Araha.50740s0001, Araha.37877s0001, Araha.0632s0031, Araha.1906s0011, Araha.4830s0002, Araha.2597s0018, Araha.6040s0005, Araha.0018s0029, Araha.3451s0014, Araha.43826s0002, Araha.6616s0004, Araha.2584s0014, Araha.6317s0001, Araha.2504s0013, Araha.2521s0002, Araha.1634s0005, Araha.1786s0013, Araha.4285s0006,
Araha.7283s0013, Araha.4260s0002, Araha.38299s0002, Araha.5184s0005, Araha.10683s0005, Araha.1505s0003, Araha.11074s0001, Araha.10043s0002, Araha.5052s0006, Araha.4229s0008, Araha.0650s0017, Araha.38521s0002, Araha.0569s0004, Araha.38650s0008, Araha.28706s0003, Araha.15123s0002, Araha.0665s0005, Araha.31136s0005, Araha.22287s0007, Araha.11010s0007, Araha.18829s0001, Araha.7212s0004, Araha.53526s0001, Araha.9369s0006, Araha.2296s0014,
Araha.40655s0001, Araha.18846s0005, Araha.1389s0001, Araha.24867s0012, Araha.0368s0013, Araha.57301s0001, Araha.0386s0002, Araha.0881s0011, Araha.16626s0002, Araha.17470s0004, Araha.2017s0005, Araha.3596s0005, Araha.18479s0017, Araha.2541s0012, Araha.18075s0006, Araha.5556s0002, Araha.2471s0013, Araha.2490s0017, Araha.25299s0009, Araha.6174s0028, Araha.6655s0001, Araha.41697s0001, Araha.31973s0002, Araha.22879s0001, Araha.27426s0002,
Araha.9140s0003, Araha.21581s0002, Araha.35580s0002, Araha.8200s0005, Araha.5007s0006, Araha.66827s0001, Araha.30867s0004, Araha.23444s0013, Araha.3034s0028, Araha.8608s0002, Araha.1895s0001, Araha.21828s0001, Araha.0525s0004, Araha.30457s0001, Araha.3105s0047, Araha.3205s0031, Araha.1496s0001, Araha.8636s0003, Araha.31765s0001, Araha.13863s0001, Araha.3091s0002, Araha.7517s0009, Araha.2471s0015, Araha.72336s0001, Araha.43826s0001,
Araha.6793s0005, Araha.62780s0001, Araha.37102s0001, Araha.1252s0017, Araha.4538s0001, Araha.3499s0005, Araha.67978s0003, Araha.0374s0005, Araha.30022s0003, Araha.17785s0001, Araha.14376s0008, Araha.12544s0005, Araha.45621s0001, Araha.4706s0018, Araha.5785s0005, Araha.29100s0003, Araha.35975s0002, Araha.1304s0010, Araha.1407s0035, Araha.2163s0006, Araha.6061s0004, Araha.14227s0011, Araha.7837s0004, Araha.6410s0001, Araha.8818s0004,
Araha.25676s0014, Araha.3012s0004, Araha.15540s0002, Araha.20846s0010, Araha.26183s0001, Araha.45289s0002, Araha.27544s0006, Araha.7109s0005, Araha.19066s0002, Araha.1947s0007, Araha.18696s0007, Araha.4866s0001, Araha.3226s0002, Araha.67978s0002, Araha.5002s0003, Araha.7834s0015, Araha.8175s0014, Araha.72494s0001, Araha.14366s0007, Araha.43982s0002, Araha.5597s0010, Araha.16776s0002, Araha.11630s0014, Araha.27996s0004, Araha.2584s0009,
Araha.5007s0007, Araha.1138s0006, Araha.0420s0003, Araha.1635s0008, Araha.14911s0002, Araha.4041s0001, Araha.27578s0001, Araha.3515s0001, Araha.38516s0001, Araha.6793s0002, Araha.4860s0016, Araha.7876s0001, Araha.72070s0001, Araha.1261s0008, Araha.12776s0004, Araha.28819s0002, Araha.16703s0001, Araha.2817s0002, Araha.2756s0003, Araha.35362s0002, Araha.50307s0002, Araha.11756s0236, Araha.4507s0006, Araha.4802s0004, Araha.20765s0002,
Araha.2773s0003, Araha.12988s0014, Araha.11492s0002, Araha.6793s0003, Araha.2822s0003, Araha.0632s0013, Araha.6837s0004, Araha.12619s0006, Araha.5366s0017, Araha.0863s0012, Araha.0408s0005, Araha.14221s0001, Araha.34620s0001, Araha.13948s0003, Araha.23532s0001, Araha.39191s0001, Araha.30813s0001, Araha.4249s0018, Araha.8967s0001, Araha.11372s0002, Araha.4168s0006, Araha.1276s0002, Araha.8674s0005, Araha.48377s0001, Araha.11660s0006,
Araha.8818s0007, Araha.8306s0016, Araha.5635s0005, Araha.10230s0008, Araha.2637s0023, Araha.2084s0007, Araha.18435s0001, Araha.69001s0004, Araha.15091s0004
